Protein biosynthesis > organelle machinery > plastidial ribosome biogenesis > small ribosomal subunit proteome > component uS6c
Zea mays, MapMan bin assignment (MapMan store resource 537)

Identifier: 17.6.2.3.6
Parent bin: Protein biosynthesis > organelle machinery > plastidial ribosome biogenesis > small ribosomal subunit proteome

Genes assigned to this bin (1):
- LOC100382451 (30S ribosomal protein S6, chloroplastic-like)
